Organism: Triticum turgidum
Source: MapMan bin assignment (PLAZA 5.0)

Genes assigned to this bin (2):
- TRITD1Av1G169120
- TRITD1Bv1G154920

MapMan bin: Amino acid metabolism > biosynthesis > shikimate family > phenylalanine and tyrosine > prephenate aminotransferase (PPA-AT)
Identifier: 4.1.5.2.2
Parent bin: Amino acid metabolism > biosynthesis > shikimate family > phenylalanine and tyrosine
